7,8-dihydroneopterin triphosphate biosynthesis in Ferrimonas balearica DSM 9799

Class: Cofactor biosynthesis. Proteins placed by automatic annotation (unreviewed entries).

Sub-pathway: 7,8-dihydroneopterin triphosphate from GTP
Step 1 of 1: GTP cyclohydrolase I (EC 3.5.4.16). Genes: folE (Fbal_1509, E1SP88), folE2 (Fbal_0659, E1SRA6)
  GTP + H2O = 7,8-dihydroneopterin 3'-triphosphate + formate + H(+) [RHEA:17473]
